L-serine biosynthesis in Neolewinella marina

Class: Amino-acid biosynthesis. Proteins placed by automatic annotation (unreviewed entries).

Sub-pathway: L-serine from 3-phospho-D-glycerate
Step 2 of 3: phosphoserine transaminase (EC 2.6.1.52). Genes: serC (CGL56_09140, A0A2G0CF83)
  O-phospho-L-serine + 2-oxoglutarate = 3-phosphooxypyruvate + L-glutamate [RHEA:14329]
  4-(phosphooxy)-L-threonine + 2-oxoglutarate = (R)-3-hydroxy-2-oxo-4-phosphooxybutanoate + L-glutamate [RHEA:16573]
